Organism: Rattus norvegicus

Inferred computationally, by protein orthology, from the curated human pathway; names of forms and residue numbers follow that pathway's proteins.

Steps, following the curated links (steps without a link are placed after those that make their inputs):

Reaction 1: Transport of Extracellular Glucose to the Cytosol by GLUT1 and GLUT2
Reaction: Glc [extracellular region] => Glc [cytosol]
Catalyst: GLUT1,2 [plasma membrane], D-glucose transmembrane transporter activity
Where:
  Glc = D-glucopyranose
  GLUT1,2 = any of GLUT1 / SLC2A1 tetramer, GLUT2 / SLC2A2 tetramer
  GLUT1 / SLC2A1 tetramer = complex of 4 SLC2A1
  GLUT2 / SLC2A2 tetramer = complex of 4 SLC2A2
Evidence (PubMed): 8027028, 17380317, 9751501, 7593639, 8457197, 8987985, 7589840, 7929812, 11780755

Reaction 2: KCNJ11 tetramer:ABCC8 tetramer binds 4xATP, closing the channel
Reaction: KCNJ11 tetramer:ABCC8:Mg2+:ADP tetramer [plasma membrane] + 4 ATP [cytosol] => 4 Mg2+:ADP [cytosol] + KCNJ11:ATP tetramer:ABCC8 tetramer [plasma membrane]
Catalyst: KCNJ11 tetramer:ABCC8:Mg2+:ADP tetramer [plasma membrane], ATP binding (active unit: ABCC8)
Positive regulators: RAPGEF4:cAMP Complex [plasma membrane] | Glc [cytosol] | RAPGEF3:cAMP complex [plasma membrane] | PRKACA,PRKACB,PRKACG [cytosol]
Negative regulators: Zn2+ [extracellular region]
Where:
  KCNJ11 tetramer:ABCC8:Mg2+:ADP tetramer = complex of 4 KCNJ11, 4 ABCC8:Mg2+:ADP
  ABCC8:Mg2+:ADP = complex of ABCC8, Mg2+:ADP
  Mg2+:ADP = complex of ADP(3-), Mg2+
  KCNJ11:ATP tetramer:ABCC8 tetramer = complex of 4 ABCC8, 4 KCNJ11:ATP
  KCNJ11:ATP = complex of KCNJ11, ATP
  RAPGEF4:cAMP Complex = complex of Rapgef4, 2 cAMP
  cAMP = 3',5'-cyclic AMP(1-)
  RAPGEF3:cAMP complex = complex of Rapgef3, cAMP
  PRKACA,PRKACB,PRKACG = any of PRKACA, PRKACB
Evidence (PubMed): 11078440, 19587354, 17380317, 10866047, 18346985, 18596924, 16556766, 10868950, 17021801, 17919183, 16332676, 10206966, 10194514, 16513675, 20086079
Next: step 3

Reaction 3: Calcium Influx through Voltage-gated Calcium Channels
Reaction: Ca2+ [extracellular region] => Ca2+ [cytosol]
Catalyst: Voltage-gated Calcium Channels (pancreatic beta cell) [plasma membrane], voltage-gated calcium channel activity
Where:
  Voltage-gated Calcium Channels (pancreatic beta cell) = any of Voltage-gated Calcium Channel, L-type 1.2, Voltage-gated Calcium Channel, L-type, 1.3, Voltage-gated Calcium Channel, P,Q-type 2.1, Voltage-gated Calcium Channel, R-type 2.3
  Voltage-gated Calcium Channel, L-type 1.2 = complex of CACNA2D2(19-1150) (Cacna2d2), Cacna1c(1-2221), Beta Subunit of Voltage-dependent Calcium Channel (pancreatic beta cell)
  Beta Subunit of Voltage-dependent Calcium Channel (pancreatic beta cell) = any of CACNB2, CACNB3
  Voltage-gated Calcium Channel, L-type, 1.3 = complex of Cacna1d(1-2161), CACNA2D2(19-1150) (Cacna2d2), Beta Subunit of Voltage-dependent Calcium Channel (pancreatic beta cell)
  Voltage-gated Calcium Channel, P,Q-type 2.1 = complex of CACNA2D2(19-1150) (Cacna2d2), Cacna1a, Beta Subunit of Voltage-dependent Calcium Channel (pancreatic beta cell)
  Voltage-gated Calcium Channel, R-type 2.3 = complex of Cacna1e, CACNA2D2(19-1150) (Cacna2d2), Beta Subunit of Voltage-dependent Calcium Channel (pancreatic beta cell)
Evidence (PubMed): 11815460, 15504896, 15000528, 1309948, 11815463, 16513675, 15585596, 16868246, 11815462, 17660294, 10424882
Follows, from another pathway: Potassium voltage-gated channels close in reponse to PKA

Reaction 4: Meglitinides bind ABCC8
Reaction: KCNJ11 tetramer:ABCC8:Mg2+:ADP tetramer [plasma membrane] + Meglitinides [extracellular region] => ABCC8:Meglitinides [plasma membrane]
Where:
  Meglitinides = any of nateglinide, AGEE-623ZW, mitiglinide
  nateglinide = nateglinide [Guide to Pharmacology:6833]
  AGEE-623ZW = repaglinide [Guide to Pharmacology:6841]
  mitiglinide = mitiglinide [PubChem Compound:121891]
  ABCC8:Meglitinides = complex of KCNJ11 tetramer:ABCC8:Mg2+:ADP tetramer, Meglitinides
Evidence (PubMed): 12196472, 10773014, 9739505, 12764427, 11264248, 11577798, 29108130, 23992284, 15678092, 31067468, 11716850

Reaction 5: SU drugs bind ABCC8 (in KCNJ11 tetramer:ABCC8:Mg2+:ADP tetramer)
Reaction: SU drugs [extracellular region] + KCNJ11 tetramer:ABCC8:Mg2+:ADP tetramer [plasma membrane] => ABCC8:SU drugs [plasma membrane]
Where:
  SU drugs = any of tolbutamide, chlorpropamide, tolazamide, glipizide, gliclazide, glyburide, glimepiride
  tolbutamide = tolbutamide [Guide to Pharmacology:6848]
  chlorpropamide = chlorpropamide [Guide to Pharmacology:6801]
  tolazamide = tolazamide [Guide to Pharmacology:6847]
  glipizide = glipizide [Guide to Pharmacology:6821]
  gliclazide = gliclazide [PubChem Compound:3475]
  glyburide = glibenclamide [Guide to Pharmacology:2414]
  glimepiride = glimepiride [Guide to Pharmacology:6820]
  ABCC8:SU drugs = complex of SU drugs, KCNJ11 tetramer:ABCC8:Mg2+:ADP tetramer
Evidence (PubMed): 26517901, 10342826, 12475777, 6435940, 30392544, 11078469, 3923453, 27713388, 15305887, 13459201, 3517644, 6019353, 17259518, 8675920, 6424440, 9350615, 10526167, 9726229, 18220763

Genes (sub-pathways included) (64): 1133, 1135, 7386, 7387, 7638, 9724, Abcc8, Acsl3, Acsl4, Adcy5, Adcy6, Adra2a, Adra2c, Cacna1a, Cacna1c, Cacna1d, Cacna1e, Cacna2d2, Cacnb2, Cacnb3, Cd36, Ffar1, Gcg, Glp1r, Gna11, Gna14, Gnai1, Gnai2, Gnaq, Gnas, Gnb1, Gnb2, Gnb3, Gnb4, Gnb5, Gng10-ps1, Gng11, Gng12, Gng3, Gng4, Gng5, Gng7, Gng8, Gngt1, Itpr1, Itpr2, Itpr3, Kcnb1, Kcnc2, Kcng2, Kcnj11, Kcns3, Marcks, Plcb1, Plcb2, Plcb3, Prkaca, Prkacb, Prkca, Rap1a, Rapgef3, Rapgef4, Slc2a1, Slc2a2

Pathway: Regulation of insulin secretion
Reactome R-RNO-422356; GO: regulation of insulin secretion (GO:0050796)

Part of: Integration of energy metabolism
Sub-pathways:
- Free fatty acids regulate insulin secretion
- Acetylcholine regulates insulin secretion
- Glucagon-like Peptide-1 (GLP1) regulates insulin secretion
- Adrenaline,noradrenaline inhibits insulin secretion

Evidence (PubMed): 11078440, 16321791, 11815463, 16556766, 18200017